Pyridoxine 5'-phosphate biosynthesis in Hypsibius exemplaris

Class: Cofactor biosynthesis. Proteins placed by automatic annotation (unreviewed entries).

Sub-pathway: pyridoxine 5'-phosphate from D-erythrose 4-phosphate
Step 3 of 5: phosphoserine transaminase (EC 2.6.1.52). Genes: BV898_07974 (A0A1W0WSB0)
  O-phospho-L-serine + 2-oxoglutarate = 3-phosphooxypyruvate + L-glutamate [RHEA:14329]
  4-(phosphooxy)-L-threonine + 2-oxoglutarate = (R)-3-hydroxy-2-oxo-4-phosphooxybutanoate + L-glutamate [RHEA:16573]
